# Mitophagy - animal - Molothrus ater (brown-headed cowbird)
KEGG pathway mate04137
Organism: Molothrus ater (brown-headed cowbird) (Eukaryotes > Animals > Birds > Passeriformes)
Genes are placed on KEGG's reference pathway by orthology. The organism may not use every step.
Only part of this genome's gene assignments is listed here.
Class: Cellular Processes > Transport and catabolism

Interactions and regulation (reference wiring, genes placed by orthology):
  Key: -> activation, -| inhibition, => induced expression, =| repressed expression, --- binding, -+- dissociation, ..> indirect effect, -/- lost interaction, ... state change.
  AMFR -> the complex of UBA52 group (UBA52, RPS27A, UBC, 118693024 [UBB_C]) + MFN1 group (MFN1, MFN2, RHOT1, FKBP8) (ubiquitination)
  TRAF2 -> the complex of UBA52 group + MFN1 group (ubiquitination)
  the complex of PINK1 + TOMM40L + TOMM20 + TOMM7 -> SIAH1; ARIH1; BECN1
  the complex of PINK1 + TOMM40L + TOMM20 + TOMM7 -> PRKN (phosphorylation)
  ARIH1 -> the complex of UBA52 group + MFN1 group (ubiquitination)
  SIAH1 -> the complex of UBA52 group + MFN1 group (ubiquitination)
  PRKN -> the complex of UBA52 group + MFN1 group (ubiquitination)
  PRKN -| MFN2
  PINK1 -> BCL2L1 (phosphorylation)
  BCL2L1 -| PGAM5
  PGAM5 -| FUNDC1 (dephosphorylation)
  FUNDC1 --- GABARAPL2 group (GABARAPL2, GABARAPL1, MAP1LC3B, MAP1LC3A)
  MUL1/118690404 [MUL1] -> the complex of UBA52 group + MFN1 group (ubiquitination)
  TBK1 -> SQSTM1; OPTN (phosphorylation)
  SQSTM1 --- GABARAPL2 group
  OPTN --- GABARAPL2 group
  USP8 -> PRKN
  USP30 -| MFN1 group
  MFN1 group --- TAX1BP1; SQSTM1; OPTN
  TAX1BP1 --- GABARAPL2 group
  SRC -| FUNDC1 (phosphorylation)
  ULK1 -> FUNDC1; BNIP3 (phosphorylation)
  BNIP3 --- GABARAPL2 group
  EIF2AK3 phosphorylates EIF2S1
  EIF2S1 -> ATF4
  ATF4 => PRKN
  KRAS group (KRAS, NRAS, MRAS, RRAS2) -> HIF1A (indirect effect)
  HIF1A => BNIP3
  MAPK10/MAPK8/MAPK9 -> JUN (phosphorylation)
  E2F1 => BNIP3
  RELA =| BNIP3
  FKBP8 --- GABARAPL2 group
  MUL1/118690404 [MUL1] --- GABARAPL2 group
  PHB2 --- GABARAPL2 group
  NLRX1 --- GABARAPL2 group
  RABGEF1 -> RAB5A/RAB5C
  the complex of MON1A/118700944 [MON1] + CCZ1 -> RAB7A/RAB7B
  PRKN -> MITF (indirect effect)
  TBC1D15 -> RAB7A/RAB7B

Genes:
  UBA52 (118696968): ubiquitin-large subunit ribosomal protein L40e [K02927]
  RPS27A (118684996): ubiquitin-small subunit ribosomal protein S27Ae [K02977]
  TRAF2 (118693500): TNF receptor-associated factor 2 [K03173; EC 2.3.2.27]
  EIF2S1 (118687315): translation initiation factor 2 subunit 1 [K03237]
  ATF4 (118698007): cyclic AMP-dependent transcription factor ATF-4 [K04374]
  MAPK10 (118685805): mitogen-activated protein kinase 8/9/10 (c-Jun N-terminal kinase) [K04440; EC 2.7.11.24]
  MAPK8 (118688103): mitogen-activated protein kinase 8/9/10 (c-Jun N-terminal kinase) [K04440; EC 2.7.11.24]
  MAPK9 (118691929): mitogen-activated protein kinase 8/9/10 (c-Jun N-terminal kinase) [K04440; EC 2.7.11.24]
  JUN (118689633): transcription factor AP-1 [K04448]
  SIAH1 (118691244): E3 ubiquitin-protein ligase SIAH1 [K04506; EC 2.3.2.27]
  PRKN (118685013): parkin [K04556; EC 2.3.2.31]
  BCL2L1 (118694474): Bcl-2-like 1 (apoptosis regulator Bcl-X) [K04570]
  SP1 (118697283): transcription factor Sp1 [K04684]
  RELA (118701040): transcription factor p65 [K04735]
  TBK1 (118698137): TANK-binding kinase 1 [K05410; EC 2.7.11.10]
  PINK1 (118694921): PTEN induced putative kinase 1 [K05688; EC 2.7.11.1]
  SRC (118694559): tyrosine-protein kinase Src [K05704; EC 2.7.10.2]
  MFN2 (118694888): mitofusin 2 [K06030; EC 3.6.5.-]
  KRAS (118700493): GTPase KRas [K07827]
  NRAS (118696345): GTPase NRas [K07828]
  RRAS2 (118687737): Ras-related protein R-Ras2 [K07830]
  MRAS (118688770): Ras-related protein M-Ras [K07831]
  RHOT1 (118693715): mitochondrial Rho GTPase 1 [K07870; EC 3.6.5.-]
  RAB5A (118698120): Ras-related protein Rab-5A [K07887]
  RAB5C (118696642): Ras-related protein Rab-5C [K07889]
  RAB7A (118691609): Ras-related protein Rab-7A [K07897; EC 3.6.5.2]
  RAB7B (118696325): Ras-related protein Rab-7B [K07898]
  HIF1A (118686881): hypoxia-inducible factor 1 alpha [K08268]
  BECN1 (118696742): beclin [K08334]
  GABARAPL2 (118691437): GABA(A) receptor-associated protein [K08341]
  GABARAPL1 (118700451): GABA(A) receptor-associated protein [K08341]
  118693024: ubiquitin B/C [K08770]
  UBC (118694005): ubiquitin B/C [K08770]
  EIF2AK3 (118686130): eukaryotic translation initiation factor 2-alpha kinase 3 [K08860; EC 2.7.11.1]
  FOXO3 (118684778): forkhead box protein O3 [K09408]
  MITF (118691599): microphthalmia-associated transcription factor [K09455]
  FKBP8 (118696966): FK506-binding protein 8 [K09574; EC 5.2.1.8]
  MAP1LC3B (118691070): microtubule-associated protein 1 light chain [K10435]
  MAP1LC3A (118694504): microtubule-associated protein 1 light chain [K10435]
  AMFR (118691215): E3 ubiquitin-protein ligase AMFR [K10636; EC 2.3.2.36]
  TOMM40L (118700409): mitochondrial import receptor subunit TOM40 [K11518]
  USP8 (118690768): ubiquitin carboxyl-terminal hydrolase 8 [K11839; EC 3.4.19.12]
  USP30 (118692932): ubiquitin carboxyl-terminal hydrolase 30 [K11851; EC 3.4.19.12]
  ARIH1 (118690685): ariadne-1 [K11968; EC 2.3.2.31]
  NLRX1 (118695793): NLR family member X1 [K12653]
  VCP (118699225): transitional endoplasmic reticulum ATPase [K13525]
  118701502: transitional endoplasmic reticulum ATPase [K13525]
  SQSTM1 (118692090): sequestosome 1 [K14381]
  BNIP3 (118688395): BCL2/adenovirus E1B 19 kDa protein-interacting protein 3 [K15464]
  PGAM5 (118693055): serine/threonine-protein phosphatase PGAM5 [K15637; EC 3.1.3.16]
  118690404: E3 ubiquitin-protein ligase MUL1 [K15688; EC 2.3.2.27]
  MUL1 (118695065): E3 ubiquitin-protein ligase MUL1 [K15688; EC 2.3.2.27]
  PHB2 (118700019): prohibitin 2 [K17081]
  E2F1 (118694510): transcription factor E2F1 [K17454]
  TOMM20 (118684924): mitochondrial import receptor subunit TOM20 [K17770]
  TOMM7 (118695306): mitochondrial import receptor subunit TOM7 [K17771]
  ATG9B (118684255): autophagy-related protein 9 [K17907]
  ATG9A (118688802): autophagy-related protein 9 [K17907]
  FUNDC1 (118688373): FUN14 domain-containing protein 1 [K17986]
  OPTN (118698050): optineurin [K19946]
  RABGEF1 (118694209): Rab5 GDP/GTP exchange factor [K20131]
  TBC1D15 (118698016): TBC1 domain family member 15 [K20168]
  MON1A (118691776): vacuolar fusion protein MON1 [K20195]
  118700944: vacuolar fusion protein MON1 [K20195]
  TAX1BP1 (118700719): Tax1-binding protein 1 [K21347]
  MFN1 (118689946): mitofusin 1 [K21356; EC 3.6.5.-]
  ULK1 (118692985): serine/threonine-protein kinase ULK1 [K21357; EC 2.7.11.1]
  CCZ1 (118692389): vacuolar fusion protein CCZ1, animal type [K27045]
